L-ascorbate biosynthesis in Streptomyces zhaozhouensis

Class: Cofactor biosynthesis. Proteins placed by automatic annotation (unreviewed entries).

Other members. Genes: SAMN06297387_10549 (A0A286DUJ8)
